Complex: Predicted complex PGP-TGIF2LY
Organism: Homo sapiens
Complex Portal accession: CPX-17909

Components:
1. PGP (Phosphoglycolate phosphatase, UniProt A6NDG6)
2. TGIF2LY (Homeobox protein TGIF2LY, UniProt Q8IUE0)

hu.MAP: huMAP3_06659.1
Evidence: machine learning method evidence used in automatic assertion (ECO:0008004)